Cell Envelope Biosynthesis in Dyadobacter alkalitolerans DSM 23607
Subsystem of EMBL GEMs Dyadobacter alkalitolerans DSM 23607, a genome-scale metabolic model of Dyadobacter alkalitolerans DSM 23607. It holds 115 reactions and 49 genes.
The model file names no subsystems; reactions are grouped by the subsystem or pathway that their identifiers have in BiGG, VMH, KEGG or MetaCyc, so a group may be only a fragment of its pathway.

- Acetoacetyl-ACP + H+ + NADPH <=> (3R)-3-Hydroxyacyl-[acyl-carrier protein] + NADP+ in the cytosol. 3-oxoacyl-[acyl-carrier-protein] reductase (n-C4:0) (EC 1.1.1.100), encoded by WP_026631538.1 or WP_026631714.1 or WP_026631837.1 or WP_026632491.1 or WP_051350222.1.
- (3R)-3-Hydroxyacyl-[acyl-carrier protein] => But-2-enoyl-[acyl-carrier protein] + H2O in the cytosol. 3-hydroxyacyl-[acyl-carrier-protein] dehydratase (n-C4:0) (EC 4.2.1.58), encoded by WP_026630161.1.
- But-2-enoyl-[acyl-carrier protein] + H+ + NADH => Butyryl-ACP (n-C4:0ACP) + NAD+ in the cytosol. Enoyl-[acyl-carrier-protein] reductase (NADH) (n-C4:0) (EC 2.3.1.-), encoded by WP_026631967.1.
- Butyryl-ACP (n-C4:0ACP) + H+ + Malonyl-[acyl-carrier protein] => 3-Oxohexanoyl-[acyl-carrier protein] + Acyl carrier protein + CO2 in the cytosol. 3-oxoacyl-[acyl-carrier-protein] synthase (n-C6:0) (EC 2.3.1.86), encoded by WP_026629554.1 or WP_026630156.1 or WP_026630164.1 or WP_026630912.1.
- 3-Oxohexanoyl-[acyl-carrier protein] + H+ + NADPH <=> (R)-3-Hydroxyhexanoyl-[acyl-carrier protein] + NADP+ in the cytosol. 3-oxoacyl-[acyl-carrier-protein] reductase (n-C6:0) (EC 2.3.1.86), encoded by WP_026631538.1 or WP_026631714.1 or WP_026631837.1 or WP_026632491.1 or WP_051350222.1.
- (R)-3-Hydroxyhexanoyl-[acyl-carrier protein] => H2O + Trans-Hex-2-enoyl-[acyl-carrier protein] in the cytosol. 3-hydroxyacyl-[acyl-carrier-protein] dehydratase (n-C6:0) (EC 4.2.1.59), encoded by WP_026630161.1.
- H+ + NADH + Trans-Hex-2-enoyl-[acyl-carrier protein] => Hexanoyl-ACP (n-C6:0ACP) + NAD+ in the cytosol. Enoyl-[acyl-carrier-protein] reductase (NADH) (n-C6:0) (EC 2.3.1.-), encoded by WP_026631967.1.
- H+ + Hexanoyl-ACP (n-C6:0ACP) + Malonyl-[acyl-carrier protein] => 3-Oxooctanoyl-[acyl-carrier protein] + Acyl carrier protein + CO2 in the cytosol. 3-oxoacyl-[acyl-carrier-protein] synthase (n-C8:0) (EC 2.3.1.86), encoded by WP_026629554.1 or WP_026630156.1 or WP_026630164.1 or WP_026630912.1.
- 3-Oxooctanoyl-[acyl-carrier protein] + H+ + NADPH <=> (R)-3-Hydroxyoctanoyl-[acyl-carrier protein] + NADP+ in the cytosol. 3-oxoacyl-[acyl-carrier-protein] reductase (n-C8:0) (EC 2.3.1.86), encoded by WP_026631538.1 or WP_026631714.1 or WP_026631837.1 or WP_026632491.1 or WP_051350222.1.
- (R)-3-Hydroxyoctanoyl-[acyl-carrier protein] => H2O + Trans-Oct-2-enoyl-[acyl-carrier protein] in the cytosol. 3-hydroxyacyl-[acyl-carrier-protein] dehydratase (n-C8:0) (EC 4.2.1.59), encoded by WP_026630161.1.
- H+ + NADH + Trans-Oct-2-enoyl-[acyl-carrier protein] => NAD+ + Octanoyl-ACP (n-C8:0ACP) in the cytosol. Enoyl-[acyl-carrier-protein] reductase (NADH) (n-C8:0) (EC 2.3.1.-), encoded by WP_026631967.1.
- H+ + Malonyl-[acyl-carrier protein] + Octanoyl-ACP (n-C8:0ACP) => 3-Oxodecanoyl-[acyl-carrier protein] + Acyl carrier protein + CO2 in the cytosol. 3-oxoacyl-[acyl-carrier-protein] synthase (n-C10:0) (EC 2.3.1.86), encoded by WP_026629554.1 or WP_026630156.1 or WP_026630164.1 or WP_026630912.1.
- 3-Oxodecanoyl-[acyl-carrier protein] + H+ + NADPH <=> (R)-3-Hydroxydecanoyl-[acyl-carrier protein] + NADP+ in the cytosol. 3-oxoacyl-[acyl-carrier-protein] reductase (n-C10:0) (EC 2.3.1.86), encoded by WP_026631538.1 or WP_026631714.1 or WP_026631837.1 or WP_026632491.1 or WP_051350222.1.
- (R)-3-Hydroxydecanoyl-[acyl-carrier protein] => H2O + Trans-Dec-2-enoyl-[acyl-carrier protein] in the cytosol. 3-hydroxyacyl-[acyl-carrier-protein] dehydratase (n-C10:0) (EC 4.2.1.59), encoded by WP_026630161.1.
- H+ + NADH + Trans-Dec-2-enoyl-[acyl-carrier protein] => Decanoyl-ACP (n-C10:0ACP) + NAD+ in the cytosol. Enoyl-[acyl-carrier-protein] reductase (NADH) (n-C10:0) (EC 2.3.1.-), encoded by WP_026631967.1.
- Decanoyl-ACP (n-C10:0ACP) + H+ + Malonyl-[acyl-carrier protein] => 3-Oxododecanoyl-[acyl-carrier protein] + Acyl carrier protein + CO2 in the cytosol. 3-oxoacyl-[acyl-carrier-protein] synthase (n-C12:0) (EC 2.3.1.86), encoded by WP_026629554.1 or WP_026630156.1 or WP_026630164.1 or WP_026630912.1.
- 3-Oxododecanoyl-[acyl-carrier protein] + H+ + NADPH <=> (R)-3-Hydroxydodecanoyl-[acyl-carrier protein] + NADP+ in the cytosol. 3-oxoacyl-[acyl-carrier-protein] reductase (n-C12:0) (EC 2.3.1.86), encoded by WP_026631538.1 or WP_026631714.1 or WP_026631837.1 or WP_026632491.1 or WP_051350222.1.
- (R)-3-Hydroxydodecanoyl-[acyl-carrier protein] => H2O + Trans-Dodec-2-enoyl-[acyl-carrier protein] in the cytosol. 3-hydroxyacyl-[acyl-carrier-protein] dehydratase (n-C12:0) (EC 4.2.1.59), encoded by WP_026630161.1.
- H+ + NADH + Trans-Dodec-2-enoyl-[acyl-carrier protein] => Dodecanoyl-ACP (n-C12:0ACP) + NAD+ in the cytosol. Enoyl-[acyl-carrier-protein] reductase (NADH) (n-C12:0) (EC 2.3.1.-), encoded by WP_026631967.1.
- Dodecanoyl-ACP (n-C12:0ACP) + H+ + Malonyl-[acyl-carrier protein] => 3-Oxotetradecanoyl-[acyl-carrier protein] + Acyl carrier protein + CO2 in the cytosol. 3-oxoacyl-[acyl-carrier-protein] synthase (n-C14:0) (EC 2.3.1.86), encoded by WP_026629554.1 or WP_026630156.1 or WP_026630164.1 or WP_026630912.1.
- 3-Oxotetradecanoyl-[acyl-carrier protein] + H+ + NADPH <=> (R)-3-Hydroxytetradecanoyl-[acyl-carrier protein] + NADP+ in the cytosol. 3-oxoacyl-[acyl-carrier-protein] reductase (n-C14:0) (EC 2.3.1.86), encoded by WP_026631538.1 or WP_026631714.1 or WP_026631837.1 or WP_026632491.1 or WP_051350222.1.
- (R)-3-Hydroxytetradecanoyl-[acyl-carrier protein] => H2O + Trans-Tetradec-2-enoyl-[acyl-carrier protein] in the cytosol. 3-hydroxyacyl-[acyl-carrier-protein] dehydratase (n-C14:0) (EC 4.2.1.59), encoded by WP_026630161.1.
- H+ + NADH + Trans-Tetradec-2-enoyl-[acyl-carrier protein] => Myristoyl-ACP (n-C14:0ACP) + NAD+ in the cytosol. Enoyl-[acyl-carrier-protein] reductase (NADH) (n-C14:0) (EC 2.3.1.-), encoded by WP_026631967.1.
- H+ + Malonyl-[acyl-carrier protein] + Myristoyl-ACP (n-C14:0ACP) => 3-Oxohexadecanoyl-[acyl-carrier protein] + Acyl carrier protein + CO2 in the cytosol. 3-oxoacyl-[acyl-carrier-protein] synthase (n-C16:0) (EC 2.3.1.86), encoded by WP_026629554.1 or WP_026630156.1 or WP_026630164.1 or WP_026630912.1.
- 3-Oxohexadecanoyl-[acyl-carrier protein] + H+ + NADPH <=> R-3-hydroxypalmitoyl-[acyl-carrier protein] + NADP+ in the cytosol. 3-oxoacyl-[acyl-carrier-protein] reductase (n-C16:0) (EC 2.3.1.86), encoded by WP_026631538.1 or WP_026631714.1 or WP_026631837.1 or WP_026632491.1 or WP_051350222.1.
- R-3-hydroxypalmitoyl-[acyl-carrier protein] => H2O + Trans-Hexadec-2-enoyl-[acyl-carrier protein] in the cytosol. 3-hydroxyacyl-[acyl-carrier-protein] dehydratase (n-C16:0) (EC 4.2.1.59), encoded by WP_026630161.1.
- H+ + NADH + Trans-Hexadec-2-enoyl-[acyl-carrier protein] => NAD+ + Palmitoyl-ACP (n-C16:0ACP) in the cytosol. Enoyl-[acyl-carrier-protein] reductase (NADH) (n-C16:0) (EC 1.3.1.9), encoded by WP_026631967.1.
- H+ + Malonyl-[acyl-carrier protein] + Palmitoyl-ACP (n-C16:0ACP) => 3-Oxooctadecanoyl-[acyl-carrier protein] + Acyl carrier protein + CO2 in the cytosol. 3-oxoacyl-[acyl-carrier-protein] synthase (n-C18:0) (EC 2.3.1.41), encoded by WP_026629554.1 or WP_026630156.1 or WP_026630164.1 or WP_026630912.1.
- 3-Oxooctadecanoyl-[acyl-carrier protein] + H+ + NADPH <=> (R)-3-Hydroxyoctadecanoyl-[acyl-carrier protein] + NADP+ in the cytosol. 3-oxoacyl-[acyl-carrier-protein] reductase (n-C18:0) (EC 1.1.1.100), encoded by WP_026631538.1 or WP_026631714.1 or WP_026631837.1 or WP_026632491.1 or WP_051350222.1.
- (R)-3-Hydroxyoctadecanoyl-[acyl-carrier protein] => H2O + Trans-octadec-2-enoyl-[acyl-carrier protein] in the cytosol. 3-hydroxyacyl-[acyl-carrier-protein] dehydratase (n-C18:0) (EC 4.2.1.61), encoded by WP_026630161.1.
- H+ + NADH + Trans-octadec-2-enoyl-[acyl-carrier protein] => NAD+ + Octadecanoyl-ACP (n-C18:0ACP) in the cytosol. Enoyl-[acyl-carrier-protein] reductase (NADH) (n-C18:0) (EC 1.3.1.9), encoded by WP_026631967.1.
- H+ + NADPH + Trans-octadec-2-enoyl-[acyl-carrier protein] => NADP+ + Octadecanoyl-ACP (n-C18:0ACP) in the cytosol. Enoyl-[acyl-carrier-protein] reductase (NADPH) (n-C18:0) (EC 1.3.1.10), encoded by WP_026631967.1.
- Acyl carrier protein + ATP + Tetradecanoate (n-C14:0) => AMP + Myristoyl-ACP (n-C14:0ACP) + Diphosphate in the cytosol. Acyl-[acyl-carrier-protein] synthetase (n-C14:0) (EC 6.2.1.20), no gene assigned.
- H2O + Myristoyl-ACP (n-C14:0ACP) => Acyl carrier protein + H+ + Tetradecanoate (n-C14:0) in the cytosol. Fatty-acyl-ACP hydrolase (EC 3.1.2.14), encoded by WP_026628785.1.
- Acyl carrier protein + ATP + Tetradecenoate (n-C14:1) => AMP + Diphosphate + Cis-tetradec-7-enoyl-[acyl-carrier protein] (n-C14:1) in the cytosol. Acyl-[acyl-carrier-protein] synthetase  (n-C14:1) (EC 6.2.1.20), no gene assigned.
- H+ + Malonyl-[acyl-carrier protein] + Cis-tetradec-7-enoyl-[acyl-carrier protein] (n-C14:1) => 3-oxo-cis-palm-9-eoyl-[acyl-carrier protein] + Acyl carrier protein + CO2 in the cytosol. 3-oxoacyl-[acyl-carrier-protein] synthase (n-C16:1) (EC 2.3.1.41), encoded by WP_026629554.1 or WP_026630156.1 or WP_026630164.1 or WP_026630912.1.
- 3-oxo-cis-palm-9-eoyl-[acyl-carrier protein] + H+ + NADPH => (R)-3-hydroxy-cis-palm-9-eoyl-[acyl-carrier protein] + NADP+ in the cytosol. 3-oxoacyl-[acyl-carrier-protein] reductase (n-C16:1) (EC 1.1.1.100), encoded by WP_026631538.1 or WP_026631714.1 or WP_026631837.1 or WP_026632491.1 or WP_051350222.1.
- (R)-3-hydroxy-cis-palm-9-eoyl-[acyl-carrier protein] => H2O + Trans-3-cis-9-palmitoleoyl-[acyl-carrier protein] in the cytosol. 3-hydroxyacyl-[acyl-carrier-protein] dehydratase (n-C16:1) (EC 4.2.1.61), encoded by WP_026630161.1.
- H+ + NADH + Trans-3-cis-9-palmitoleoyl-[acyl-carrier protein] => Cis-hexadec-9-enoyl-[acyl-carrier protein] (n-C16:1) + NAD+ in the cytosol. Enoyl-[acyl-carrier-protein] reductase (NADH) (n-C16:1) (EC 1.3.1.9), encoded by WP_026631967.1.
- H+ + Cis-hexadec-9-enoyl-[acyl-carrier protein] (n-C16:1) + Malonyl-[acyl-carrier protein] => 3-oxo-cis-vacc-11-enoyl-[acyl-carrier protein] + Acyl carrier protein + CO2 in the cytosol. 3-oxoacyl-[acyl-carrier-protein] synthase (n-C18:1) (EC 2.3.1.179), encoded by WP_026629554.1 or WP_026630156.1 or WP_026630164.1 or WP_026630912.1.
- 3-oxo-cis-vacc-11-enoyl-[acyl-carrier protein] + H+ + NADPH => (R)-3-hydroxy-cis-vacc-11-enoyl-[acyl-carrier protein] + NADP+ in the cytosol. 3-oxoacyl-[acyl-carrier-protein] reductase (n-C18:1) (EC 1.1.1.100), encoded by WP_026631538.1 or WP_026631714.1 or WP_026631837.1 or WP_026632491.1 or WP_051350222.1.
- (R)-3-hydroxy-cis-vacc-11-enoyl-[acyl-carrier protein] => H2O + Trans-3-cis-11-vacceoyl-[acyl-carrier protein] in the cytosol. 3-hydroxyacyl-[acyl-carrier-protein] dehydratase (n-C18:1) (EC 4.2.1.61), encoded by WP_026630161.1.
- H+ + NADH + Trans-3-cis-11-vacceoyl-[acyl-carrier protein] => NAD+ + Cis-octadec-11-enoyl-[acyl-carrier protein] (n-C18:1) in the cytosol. Enoyl-[acyl-carrier-protein] reductase (NADH) (n-C18:1) (EC 1.3.1.9), encoded by WP_026631967.1.
- H+ + NADPH + Trans-3-cis-11-vacceoyl-[acyl-carrier protein] => NADP+ + Cis-octadec-11-enoyl-[acyl-carrier protein] (n-C18:1) in the cytosol. Enoyl-[acyl-carrier-protein] reductase (NADPH) (n-C18:1) (EC 1.3.1.10), encoded by WP_026631967.1.
- Acyl carrier protein + ATP + Hexadecanoate (n-C16:0) => AMP + Palmitoyl-ACP (n-C16:0ACP) + Diphosphate in the cytosol. Acyl-[acyl-carrier-protein] synthetase  (n-C16:0) (EC 6.2.1.20), no gene assigned.
- H2O + Palmitoyl-ACP (n-C16:0ACP) => Acyl carrier protein + H+ + Hexadecanoate (n-C16:0) in the cytosol. Fatty-acyl-ACP hydrolase (EC 3.1.2.14), encoded by WP_026628785.1.
- Acyl carrier protein + ATP + Hexadecenoate (n-C16:1) => AMP + Cis-hexadec-9-enoyl-[acyl-carrier protein] (n-C16:1) + Diphosphate in the cytosol. Acyl-[acyl-carrier-protein] synthetase  (n-C16:1), no gene assigned.
- H2O + Cis-hexadec-9-enoyl-[acyl-carrier protein] (n-C16:1) => Acyl carrier protein + H+ + Hexadecenoate (n-C16:1) in the cytosol. Fatty-acyl-ACP hydrolase (EC 3.1.2.14), encoded by WP_026628785.1.
- Acyl carrier protein + ATP + Octadecenoate (n-C18:1) => AMP + Cis-octadec-11-enoyl-[acyl-carrier protein] (n-C18:1) + Diphosphate in the cytosol. Acyl-[acyl-carrier-protein] synthetase  (n-C18:1), no gene assigned.
- Acyl carrier protein + ATP + Octadecanoate (n-C18:0) => AMP + Octadecanoyl-ACP (n-C18:0ACP) + Diphosphate in the cytosol. Acyl-[acyl-carrier-protein] synthetase  (n-C18:0) (EC 6.2.1.20), no gene assigned.
- Acyl carrier protein + ATP + Dodecanoate (n-C12:0) => AMP + Dodecanoyl-ACP (n-C12:0ACP) + Diphosphate in the cytosol. Acyl-[acyl-carrier-protein] synthetase  (n-C12:0) (EC 6.2.1.), no gene assigned.
- Dodecanoyl-ACP (n-C12:0ACP) + H2O => Acyl carrier protein + Dodecanoate (n-C12:0) + H+ in the cytosol. Fatty-acyl-ACP hydrolase (EC 3.1.2.21), encoded by WP_026628785.1.
- H+ + NADPH + Trans-3-cis-9-palmitoleoyl-[acyl-carrier protein] => Cis-hexadec-9-enoyl-[acyl-carrier protein] (n-C16:1) + NADP+ in the cytosol. Enoyl-[acyl-carrier-protein] reductase (NADPH) (n-C16:1) (EC 1.3.1.10), encoded by WP_026631967.1.
- H2O + Cis-tetradec-7-enoyl-[acyl-carrier protein] (n-C14:1) => Acyl carrier protein + H+ + Tetradecenoate (n-C14:1) in the cytosol. Fatty-acyl-ACP hydrolase (EC 3.1.2.14), encoded by WP_026628785.1.
- H+ + NADPH + Trans-Hexadec-2-enoyl-[acyl-carrier protein] => NADP+ + Palmitoyl-ACP (n-C16:0ACP) in the cytosol. Enoyl-[acyl-carrier-protein] reductase (NADPH) (n-C16:0) (EC 1.3.1.10), encoded by WP_026631967.1.
- H+ + NADPH + Trans-Tetradec-2-enoyl-[acyl-carrier protein] => Myristoyl-ACP (n-C14:0ACP) + NADP+ in the cytosol. Enoyl-[acyl-carrier-protein] reductase (NADPH) (n-C14:0) (EC 2.3.1.86), encoded by WP_026631967.1.
- H+ + NADPH + Trans-Dodec-2-enoyl-[acyl-carrier protein] => Dodecanoyl-ACP (n-C12:0ACP) + NADP+ in the cytosol. Enoyl-[acyl-carrier-protein] reductase (NADPH) (n-C12:0) (EC 2.3.1.86), encoded by WP_026631967.1.
- H+ + NADPH + Trans-Dec-2-enoyl-[acyl-carrier protein] => Decanoyl-ACP (n-C10:0ACP) + NADP+ in the cytosol. Enoyl-[acyl-carrier-protein] reductase (NADPH) (n-C10:0) (EC 2.3.1.86), encoded by WP_026631967.1.
- Trans-Dec-2-enoyl-[acyl-carrier protein] <=> Cis-dec-3-enoyl-[acyl-carrier protein] (n-C10:1) in the cytosol. Trans-2-decenoyl-ACP isomerase, encoded by WP_026630161.1.
- Cis-dec-3-enoyl-[acyl-carrier protein] (n-C10:1) + H+ + Malonyl-[acyl-carrier protein] => 3-oxo-cis-dodec-5-enoyl-[acyl-carrier protein] + Acyl carrier protein + CO2 in the cytosol. 3-oxoacyl-[acyl-carrier-protein] synthase (n-C12:1) (EC 2.3.1.41), encoded by WP_026629554.1 or WP_026630156.1 or WP_026630164.1 or WP_026630912.1.
- 3-oxo-cis-dodec-5-enoyl-[acyl-carrier protein] + H+ + NADPH => (R)-3-hydroxy-cis-dodec-5-enoyl-[acyl-carrier protein] + NADP+ in the cytosol. 3-oxoacyl-[acyl-carrier-protein] reductase (n-C12:1) (EC 1.1.1.100), encoded by WP_026631538.1 or WP_026631714.1 or WP_026631837.1 or WP_026632491.1 or WP_051350222.1.
- (R)-3-hydroxy-cis-dodec-5-enoyl-[acyl-carrier protein] => H2O + Trans-3-cis-5-dodecenoyl-[acyl-carrier protein] in the cytosol. 3-hydroxyacyl-[acyl-carrier-protein] dehydratase (n-C12:1) (EC 4.2.1.61), encoded by WP_026630161.1.
- H+ + NADH + Trans-3-cis-5-dodecenoyl-[acyl-carrier protein] => Cis-dodec-5-enoyl-[acyl-carrier protein] (n-C12:1) + NAD+ in the cytosol. Enoyl-[acyl-carrier-protein] reductase (NADH) (n-C12:1) (EC 1.3.1.9), encoded by WP_026631967.1.
- Cis-dodec-5-enoyl-[acyl-carrier protein] (n-C12:1) + H+ + Malonyl-[acyl-carrier protein] => 3-oxo-cis-myristol-7-eoyl-[acyl-carrier protein] + Acyl carrier protein + CO2 in the cytosol. 3-oxoacyl-[acyl-carrier-protein] synthase (n-C14:1) (EC 2.3.1.41), encoded by WP_026629554.1 or WP_026630156.1 or WP_026630164.1 or WP_026630912.1.
- 3-oxo-cis-myristol-7-eoyl-[acyl-carrier protein] + H+ + NADPH => (R)-3-hydroxy-cis-myristol-7-eoyl-[acyl-carrier protein] + NADP+ in the cytosol. 3-oxoacyl-[acyl-carrier-protein] reductase (n-C14:1) (EC 1.1.1.100), encoded by WP_026631538.1 or WP_026631714.1 or WP_026631837.1 or WP_026632491.1 or WP_051350222.1.
- (R)-3-hydroxy-cis-myristol-7-eoyl-[acyl-carrier protein] => H2O + Trans-3-cis-7-myristoleoyl-[acyl-carrier protein] in the cytosol. 3-hydroxyacyl-[acyl-carrier-protein] dehydratase (n-C14:1) (EC 4.2.1.61), encoded by WP_026630161.1.
- H+ + NADH + Trans-3-cis-7-myristoleoyl-[acyl-carrier protein] => NAD+ + Cis-tetradec-7-enoyl-[acyl-carrier protein] (n-C14:1) in the cytosol. Enoyl-[acyl-carrier-protein] reductase (NADH) (n-C14:1) (EC 1.3.1.9), encoded by WP_026631967.1.
- H+ + NADPH + Trans-3-cis-7-myristoleoyl-[acyl-carrier protein] => NADP+ + Cis-tetradec-7-enoyl-[acyl-carrier protein] (n-C14:1) in the cytosol. Enoyl-[acyl-carrier-protein] reductase (NADPH) (n-C14:1) (EC 1.3.1.10), encoded by WP_026631967.1.
- H+ + NADPH + Trans-3-cis-5-dodecenoyl-[acyl-carrier protein] => Cis-dodec-5-enoyl-[acyl-carrier protein] (n-C12:1) + NADP+ in the cytosol. Enoyl-[acyl-carrier-protein] reductase (NADPH) (n-C12:1) (EC 1.3.1.10), encoded by WP_026631967.1.
- H2O + Octanoyl-ACP (n-C8:0ACP) => Acyl carrier protein + H+ + Octanoate (n-C8:0) in the cytosol. Fatty-acyl-ACP hydrolase (EC 3.1.2.21), encoded by WP_026628785.1.
- H+ + NADPH + Trans-Oct-2-enoyl-[acyl-carrier protein] => NADP+ + Octanoyl-ACP (n-C8:0ACP) in the cytosol. Enoyl-[acyl-carrier-protein] reductase (NADPH) (n-C8:0) (EC 2.3.1.86), encoded by WP_026631967.1.
- H+ + NADPH + Trans-Hex-2-enoyl-[acyl-carrier protein] => Hexanoyl-ACP (n-C6:0ACP) + NADP+ in the cytosol. Enoyl-[acyl-carrier-protein] reductase (NADPH) (n-C6:0) (EC 2.3.1.86), encoded by WP_026631967.1.
- But-2-enoyl-[acyl-carrier protein] + H+ + NADPH => Butyryl-ACP (n-C4:0ACP) + NADP+ in the cytosol. Enoyl-[acyl-carrier-protein] reductase (NADPH) (n-C4:0) (EC 2.3.1.86), encoded by WP_026631967.1.
- 2 D-Alanine + ATP <=> ADP + D-Alanyl-D-alanine + H+ + Phosphate in the cytosol. D-alanine-D-alanine ligase (reversible) (EC 6.3.2.4), encoded by WP_026632668.1.
- D-Alanyl-D-alanine + ATP + UDP-N-acetylmuramoyl-L-alanyl-D-gamma-glutamyl-meso-2,6-diaminopimelate => ADP + H+ + Phosphate + UDP-N-acetylmuramoyl-L-alanyl-D-glutamyl-meso-2,6-diaminopimeloyl-D-alanyl-D-alanine in the cytosol. UDP-N-acetylmuramoyl-L-alanyl-D-glutamyl-meso-2,6-diaminopimeloyl-D-alanyl-D-alanine synthetase (EC 6.3.2.10), encoded by WP_026630532.1.
- Undecaprenyl phosphate + UDP-N-acetylmuramoyl-L-alanyl-D-glutamyl-meso-2,6-diaminopimeloyl-D-alanyl-D-alanine => Undecaprenyl-diphospho-N-acetylmuramoyl-L-alanyl-D-glutamyl-meso-2,6-diaminopimeloyl-D-alanyl-D-alanine + UMP in the cytosol. Phospho-N-acetylmuramoyl-pentapeptide-transferase (meso-2,6-diaminopimelate) (EC 2.7.8.13), encoded by WP_026631977.1.
- UDP-N-acetyl-D-glucosamine + Undecaprenyl-diphospho-N-acetylmuramoyl-L-alanyl-D-glutamyl-meso-2,6-diaminopimeloyl-D-alanyl-D-alanine => H+ + Undecaprenyl-diphospho-N-acetylmuramoyl-(N-acetylglucosamine)-L-ala-D-glu-meso-2,6-diaminopimeloyl-D-ala-D-ala + UDP in the cytosol. UDP-N-acetylglucosamine-N-acetylmuramyl-(pentapeptide)pyrophosphoryl-undecaprenol N-acetylglucosamine transferase (EC 2.4.1.227), encoded by WP_026631742.1.
- ATP [cytosol] + CoA [cytosol] + Decanoate (n-C10:0) [periplasm] + H+ [periplasm] => AMP [cytosol] + Decanoyl-CoA (n-C10:0CoA) [cytosol] + H+ [cytosol] + Diphosphate [cytosol]. Fatty-acid-CoA ligase (decanoate transport via vectoral Co-A coupling), encoded by WP_026628742.1.
- ATP [cytosol] + CoA [cytosol] + Dodecanoate (n-C12:0) [periplasm] + H+ [periplasm] => AMP [cytosol] + Dodecanoyl-CoA (n-C12:0CoA) [cytosol] + H+ [cytosol] + Diphosphate [cytosol]. Fatty-acid-CoA ligase (dodecanoate transport via vectoral Co-A coupling), encoded by WP_026628742.1.
- ATP [cytosol] + CoA [cytosol] + H+ [periplasm] + Tetradecanoate (n-C14:0) [periplasm] => AMP [cytosol] + H+ [cytosol] + Diphosphate [cytosol] + Tetradecanoyl-CoA (n-C14:0CoA) [cytosol]. Fatty-acid-CoA ligase (tetradecanoate transport via vectoral Co-A coupling), encoded by WP_026628742.1.
- H2O + Tetradecanoyl-CoA (n-C14:0CoA) => CoA + H+ + Tetradecanoate (n-C14:0) in the cytosol. Fatty-acid-CoA thioesterase (tetradecanoate) (EC 3.1.2.2), encoded by WP_026631163.1.
- ATP [cytosol] + CoA [cytosol] + H+ [periplasm] + Tetradecenoate (n-C14:1) [periplasm] => AMP [cytosol] + H+ [cytosol] + Diphosphate [cytosol] + Tetradecenoyl-CoA (n-C14:1CoA) [cytosol]. Fatty-acid-CoA ligase (tetradecenoate transport via vectoral Co-A coupling), encoded by WP_026628742.1.
- ATP [cytosol] + CoA [cytosol] + H+ [periplasm] + Hexadecanoate (n-C16:0) [periplasm] => AMP [cytosol] + H+ [cytosol] + Palmitoyl-CoA (n-C16:0CoA) [cytosol] + Diphosphate [cytosol]. Fatty-acid-CoA ligase (hexadecanoate transport via vectoral Co-A coupling), encoded by WP_026628742.1.
- H2O + Palmitoyl-CoA (n-C16:0CoA) => CoA + H+ + Hexadecanoate (n-C16:0) in the cytosol. Fatty-acid-CoA thioesterase (hexadecanoate) (EC 3.1.2.22), encoded by WP_026631163.1.
- ATP [cytosol] + CoA [cytosol] + H+ [periplasm] + Hexadecenoate (n-C16:1) [periplasm] => AMP [cytosol] + H+ [cytosol] + Hexadecenoyl-CoA (n-C16:1CoA) [cytosol] + Diphosphate [cytosol]. Fatty-acid-CoA ligase (hexadecenoate transport via vectoral Co-A coupling), encoded by WP_026628742.1.
- H2O + Hexadecenoyl-CoA (n-C16:1CoA) => CoA + H+ + Hexadecenoate (n-C16:1) in the cytosol. Fatty-acid-CoA thioesterase (hexadecenoate), encoded by WP_026631163.1.
- ATP [cytosol] + CoA [cytosol] + H+ [periplasm] + Octadecanoate (n-C18:0) [periplasm] => AMP [cytosol] + H+ [cytosol] + Diphosphate [cytosol] + Stearoyl-CoA (n-C18:0CoA) [cytosol]. Fatty-acid-CoA ligase (octadecanoate transport via vectoral Co-A coupling), encoded by WP_026628742.1.
- ATP [cytosol] + CoA [cytosol] + H+ [periplasm] + Octadecenoate (n-C18:1) [periplasm] => AMP [cytosol] + H+ [cytosol] + Octadecenoyl-CoA (n-C18:1CoA) [cytosol] + Diphosphate [cytosol]. Fatty-acid-CoA ligase (octadecenoate transport via vectoral Co-A coupling), encoded by WP_026628742.1.
- ATP [cytosol] + CoA [cytosol] + H+ [periplasm] + Hexanoate (n-C6:0) [periplasm] => AMP [cytosol] + H+ [cytosol] + Hexanoyl-CoA (n-C6:0CoA) [cytosol] + Diphosphate [cytosol]. Fatty-acid-CoA ligase (hexanoate transport via vectoral Co-A coupling), encoded by WP_026628742.1.
- ATP [cytosol] + CoA [cytosol] + H+ [periplasm] + Octanoate (n-C8:0) [periplasm] => AMP [cytosol] + H+ [cytosol] + Octanoyl-CoA (n-C8:0CoA) [cytosol] + Diphosphate [cytosol]. Fatty-acid-CoA ligase (octanoate transport via vectoral Co-A coupling), encoded by WP_026628742.1.
- Acetyl-CoA + D-Glucosamine 1-phosphate => N-Acetyl-D-glucosamine 1-phosphate + CoA + H+ in the cytosol. Glucosamine-1-phosphate N-acetyltransferase (EC 2.3.1.157), encoded by WP_026632807.1.
- N-Acetyl-D-glucosamine 1-phosphate + H+ + UTP => Diphosphate + UDP-N-acetyl-D-glucosamine in the cytosol. UDP-N-acetylglucosamine diphosphorylase (EC 2.7.7.23), encoded by WP_026632807.1.
- UDP-N-acetyl-D-glucosamine + Undecaprenyl phosphate => UMP + Undecaprenyl diphospho N-acetyl-glucosamine in the cytosol. UDP-N-acetylglucosamine:undecaprenylphosphate N-acetylglucosamine -1-phosphate transferase, encoded by WP_026630274.1.
- Phosphoenolpyruvate + UDP-N-acetyl-D-glucosamine => Phosphate + UDP-N-acetyl-3-O-(1-carboxyvinyl)-D-glucosamine in the cytosol. UDP-N-acetylglucosamine 1-carboxyvinyltransferase (EC 2.5.1.7), encoded by WP_026631156.1.
- H+ + NADPH + UDP-N-acetyl-3-O-(1-carboxyvinyl)-D-glucosamine => NADP+ + UDP-N-acetylmuramate in the cytosol. UDP-N-acetylenolpyruvoylglucosamine reductase (EC 1.3.1.98), encoded by WP_026629514.1.
- L-Alanine + ATP + UDP-N-acetylmuramate => ADP + H+ + Phosphate + UDP-N-acetylmuramoyl-L-alanine in the cytosol. UDP-N-acetylmuramoyl-L-alanine synthetase (EC 6.3.2.8), encoded by WP_035361824.1.
- ATP + D-Glutamate + UDP-N-acetylmuramoyl-L-alanine => ADP + H+ + Phosphate + UDP-N-acetylmuramoyl-L-alanyl-D-glutamate in the cytosol. UDP-N-acetylmuramoyl-L-alanyl-D-glutamate synthetase (EC 6.3.2.9), encoded by WP_051350274.1.
- Meso-2,6-Diaminoheptanedioate + ATP + UDP-N-acetylmuramoyl-L-alanyl-D-glutamate => ADP + H+ + Phosphate + UDP-N-acetylmuramoyl-L-alanyl-D-gamma-glutamyl-meso-2,6-diaminopimelate in the cytosol. UDP-N-acetylmuramoyl-L-alanyl-D-glutamyl-meso-2,6-diaminopimelate synthetase (EC 6.3.2.13), encoded by WP_026631978.1.
- DTTP + D-Glucose 1-phosphate + H+ => DTDPglucose + Diphosphate in the cytosol. Glucose-1-phosphate thymidylyltransferase (EC 2.7.7.24), encoded by WP_026628319.1 or WP_026628438.1 or WP_026632571.1.
- DTDPglucose => DTDP-4-dehydro-6-deoxy-D-glucose + H2O in the cytosol. DTDPglucose 4,6-dehydratase (EC 4.2.1.46), encoded by WP_026628320.1 or WP_026628437.1 or WP_026630603.1 or WP_026631279.1 or WP_026631988.1 or WP_026632570.1 or WP_026633038.1.
- DTDP-4-dehydro-6-deoxy-D-glucose => DTDP-4-dehydro-6-deoxy-L-mannose in the cytosol. DTDP-4-dehydrorhamnose 3,5-epimerase (EC 5.1.3.13), encoded by WP_026628501.1 or WP_026632569.1.
- DTDP-4-dehydro-6-deoxy-L-mannose + H+ + NADPH => DTDP-L-rhamnose + NADP+ in the cytosol. DTDP-4-dehydrorhamnose reductase (EC 1.1.1.133), encoded by WP_026632573.1.
- D-Glucose 1-phosphate + H+ + UTP => Diphosphate + UDPglucose in the cytosol. UTP-glucose-1-phosphate uridylyltransferase (irreversible) (EC 2.7.7.9), encoded by WP_026630622.1.
- H2O + 2 NAD+ + UDPglucose => 3 H+ + 2 NADH + UDP-D-glucuronate in the cytosol. UDPglucose 6-dehydrogenase (EC 1.1.1.22), encoded by WP_026628534.1.
- D-Fructose 6-phosphate + L-Glutamine => D-Glucosamine 6-phosphate + L-Glutamate in the cytosol. Glutamine-fructose-6-phosphate transaminase (EC 2.6.1.16), encoded by WP_026630557.1.
- D-Glucosamine 1-phosphate <=> D-Glucosamine 6-phosphate in the cytosol. Phosphoglucosamine mutase (EC 5.4.2.10), no gene assigned.
- D-Glutamate <=> L-Glutamate in the cytosol. Glutamate racemase (EC 5.1.1.3), encoded by WP_026631770.1.
- H2O + 1D-myo-Inositol 1-phosphate => Myo-Inositol + Phosphate in the cytosol. Myo-inositol 1-phosphatase (EC 3.1.3.25), encoded by WP_026630849.1.
- H2O + Undecaprenyl diphosphate => H+ + Phosphate + Undecaprenyl phosphate in the cytosol. Undecaprenyl-diphosphatase, encoded by WP_026632117.1.
- Undecaprenyl phosphate + Uridine 5''-diphospho-{beta}-4-deoxy-4-amino-L-arabinose => Undecaprenyl phosphate-4-amino-4-deoxy-L-arabinose + UDP in the cytosol. Undecaprenyl phosphate 4-amino-4-deoxy L-arabinose synthase, encoded by WP_026631834.1 or WP_035361349.1.
- H2O + Undecaprenyl diphosphate => H+ + Phosphate + Undecaprenyl phosphate in the extracellular space. Undecaprenyl-diphosphatase (periplasm), encoded by WP_026632117.1.
- H2O + Undecaprenyl diphosphate => H+ + Phosphate + Undecaprenyl phosphate in the periplasm. Undecaprenyl-diphosphatase (periplasm), no gene assigned.
- UDPgalactose => UDP-D-galacto-1,4-furanose in the cytosol. UDPgalactopyranose mutase (EC 5.4.99.9), encoded by WP_026631886.1.
- GDP-D-mannose + H2O => GMP + 2 H+ + D-Mannose 1-phosphate in the cytosol. GDP-mannose phyrophosphatase (EC 3.6.1.21), encoded by WP_026629534.1.
- GDP + H+ + D-Mannose 1-phosphate => GDP-D-mannose + Phosphate in the cytosol. Mannose-1-phosphate guanylyltransferase (GDP) (EC 2.7.7.22), encoded by WP_026629582.1.

Genes: WP_026630161.1, WP_026631538.1, WP_026631714.1, WP_026631837.1, WP_026632491.1, WP_051350222.1, WP_026629554.1, WP_026630156.1, WP_026630164.1, WP_026630912.1, WP_026630274.1, WP_026632668.1, WP_026631967.1, WP_026628785.1, WP_026631163.1, WP_026628742.1, WP_026632807.1, WP_026628319.1, WP_026628438.1, WP_026632571.1, WP_026630622.1, WP_026629534.1, WP_026630557.1, WP_026631770.1, WP_026629582.1, WP_026630849.1, WP_026631977.1, WP_026628501.1, WP_026632569.1, WP_026632573.1, WP_026628320.1, WP_026628437.1, WP_026630603.1, WP_026631279.1, WP_026631988.1, WP_026632570.1, WP_026633038.1, WP_026631978.1, WP_026631156.1, WP_026631742.1, WP_051350274.1, WP_035361824.1, WP_026629514.1, WP_026632117.1, WP_026631886.1, WP_026628534.1, WP_026630532.1, WP_026631834.1, WP_035361349.1